MapMan bin: Multi-process regulation > RAM (Regulation of Ace2 and Morphogenesis) signalling
Species: Oryza sativa ssp. japonica
Database: MapMan bin assignment (PLAZA 5.0)
Identifier: 27.12
Parent bin: Multi-process regulation
Child terms with annotated genes: Multi-process regulation > RAM (Regulation of Ace2 and Morphogenesis) signalling > protein kinase component (NDR) (4); Multi-process regulation > RAM (Regulation of Ace2 and Morphogenesis) signalling > NDR-activator component (MOB1/2) (4); Multi-process regulation > RAM (Regulation of Ace2 and Morphogenesis) signalling > protein kinase component (SIK1) (1); Multi-process regulation > RAM (Regulation of Ace2 and Morphogenesis) signalling > scaffold component (MO25) (4)

Multi-process regulation > RAM (Regulation of Ace2 and Morphogenesis) signalling > protein kinase component (NDR) (4):
LOC4339288, Os10g0476100, LOC4325661, LOC9271850

Multi-process regulation > RAM (Regulation of Ace2 and Morphogenesis) signalling > NDR-activator component (MOB1/2) (4):
LOC107276427 LOC4348552 LOC4333310 LOC4333086

Multi-process regulation > RAM (Regulation of Ace2 and Morphogenesis) signalling > protein kinase component (SIK1) (1):
Os03g0755000

Multi-process regulation > RAM (Regulation of Ace2 and Morphogenesis) signalling > scaffold component (MO25) (4):
LOC4332884, LOC4344106, LOC4331782, LOC4343743
